Organism: Brassica rapa
Source: MapMan bin assignment (PLAZA 5.0)

Genes assigned to this bin (2):
- BraA01t02610Z
- BraA10t43900Z

MapMan bin: Vesicle trafficking > post-Golgi trafficking > clathrin coated vesicle (CCV) machinery > AP-2 cargo adaptor complex > large subunit alpha (AP2A)
Identifier: 22.3.1.3.1
Parent bin: Vesicle trafficking > post-Golgi trafficking > clathrin coated vesicle (CCV) machinery > AP-2 cargo adaptor complex
